A KEGG organism pathway
Organism: Hoylesella buccalis (Prokaryotes > Bacteria > Bacteroidota > Hoylesella)
Derived from the reference map by orthology, which does not show that the pathway is active here.

Reaction sequence 1 (genes listed for only part of it):
1) beta-D-Glucose 6-phosphate => D-Glucono-1,5-lactone 6-phosphate. Reaction R02736 or R10907. No gene is listed for this step.
2) D-Glucono-1,5-lactone 6-phosphate => 6-Phospho-D-gluconate. D-Glucono-1,5-lactone 6-phosphate + H2O <=> 6-Phospho-D-gluconate (R02035, EC 3.1.1.31). Catalysed by 6-phosphogluconolactonase: LK429_12905.
3) 6-Phospho-D-gluconate => D-Ribulose 5-phosphate. Reaction R01528 or R10221. No gene is listed for this step.
4) D-Ribulose 5-phosphate <=> D-Xylulose 5-phosphate (R01529, EC 5.1.3.1). Catalysed by ribulose-phosphate 3-epimerase: rpe (LK429_12410).
5) From the product of step 3: D-Ribulose 5-phosphate <=> D-Ribose 5-phosphate. D-Ribose 5-phosphate <=> D-Ribulose 5-phosphate (R01056, EC 5.3.1.6). Catalysed by ribose 5-phosphate isomerase B: rpiB (LK429_11625).
6) D-Ribose 5-phosphate + D-Xylulose 5-phosphate <=> Sedoheptulose 7-phosphate + D-Glyceraldehyde 3-phosphate. Sedoheptulose 7-phosphate + D-Glyceraldehyde 3-phosphate <=> D-Ribose 5-phosphate + D-Xylulose 5-phosphate (R01641, EC 2.2.1.1). Catalysed by transketolase: LK429_11620.
7) Sedoheptulose 7-phosphate + D-Glyceraldehyde 3-phosphate <=> D-Erythrose 4-phosphate + D-Fructose 6-phosphate. Reaction R08575. No gene is listed for this step.
8) D-Erythrose 4-phosphate + D-Xylulose 5-phosphate <=> D-Fructose 6-phosphate + D-Glyceraldehyde 3-phosphate. D-Fructose 6-phosphate + D-Glyceraldehyde 3-phosphate <=> D-Erythrose 4-phosphate + D-Xylulose 5-phosphate (R01067, EC 2.2.1.1). Catalysed by transketolase: LK429_11620.
9) D-Fructose 6-phosphate <=> alpha-D-Glucose 6-phosphate. alpha-D-Glucose 6-phosphate <=> D-Fructose 6-phosphate (R13199, EC 5.3.1.9). Catalysed by glucose-6-phosphate isomerase: LK429_01895.
10) alpha-D-Glucose 6-phosphate <=> beta-D-Glucose 6-phosphate (R02739, EC 5.3.1.9). Catalysed by glucose-6-phosphate isomerase: LK429_01895.

Reaction sequence 2 (genes listed for only part of it):
1) D-Ribulose 5-phosphate + Formaldehyde <=> D-arabino-Hex-3-ulose 6-phosphate. Reaction R05338. No gene is listed for this step.
2) D-arabino-Hex-3-ulose 6-phosphate <=> D-Fructose 6-phosphate. Reaction R05339. No gene is listed for this step.
3) D-Fructose 6-phosphate => D-Fructose 1,6-bisphosphate. ATP + D-Fructose 6-phosphate <=> ADP + D-Fructose 1,6-bisphosphate (R00756, EC 2.7.1.11). Catalysed by 6-phosphofructokinase 1: pfkA (LK429_12865).
4) D-Fructose 1,6-bisphosphate <=> D-Glyceraldehyde 3-phosphate. D-Fructose 1,6-bisphosphate <=> Glycerone phosphate + D-Glyceraldehyde 3-phosphate (R01068, EC 4.1.2.13). Catalysed by fructose-bisphosphate aldolase, class II: LK429_06850.

Further reactions:
- D-Ribose 5-phosphate <=> 5-Phospho-alpha-D-ribose 1-diphosphate. ATP + D-Ribose 5-phosphate <=> AMP + 5-Phospho-alpha-D-ribose 1-diphosphate (R01049, EC 2.7.6.1). Catalysed by ribose-phosphate pyrophosphokinase: LK429_12175.
- D-Fructose 6-phosphate <=> D-Fructose 1,6-bisphosphate. Diphosphate + D-Fructose 6-phosphate <=> Orthophosphate + D-Fructose 1,6-bisphosphate (R00764, EC 2.7.1.90). Catalysed by diphosphate-dependent phosphofructokinase: LK429_12645.
- D-Fructose 1,6-bisphosphate => D-Fructose 6-phosphate. D-Fructose 1,6-bisphosphate + H2O <=> D-Fructose 6-phosphate + Orthophosphate (R00762, EC 3.1.3.11). Catalysed by fructose-1,6-bisphosphatase III: LK429_11290.
- alpha-D-Glucose 6-phosphate <=> beta-D-Fructose 6-phosphate (R02740, EC 5.3.1.9). Catalysed by glucose-6-phosphate isomerase: LK429_01895.
- alpha-D-Ribose 1-phosphate <=> D-Ribose 5-phosphate (R01057, EC 5.4.2.2). Catalysed by phosphoglucomutase: LK429_11760.
- 2-Deoxy-D-ribose 5-phosphate <=> D-Glyceraldehyde 3-phosphate. 2-Deoxy-D-ribose 5-phosphate <=> D-Glyceraldehyde 3-phosphate + Acetaldehyde (R01066, EC 4.1.2.4). Catalysed by deoxyribose-phosphate aldolase: deoC (LK429_04105).

The pathway described above: Pentose phosphate pathway - Hoylesella buccalis
KEGG pathway pbuc00030
Class: Metabolism > Carbohydrate metabolism

The pentose phosphate pathway is a process of glucose turnover that produces NADPH as reducing equivalents and pentoses as essential parts of nucleotides. There are two different phases in the pathway. One is irreversible oxidative phase in which glucose-6P is converted to ribulose-5P by oxidative decarboxylation, and NADPH is generated. The other is reversible non-oxidative phase in which phosphorylated sugars are interconverted to generate xylulose-5P, ribulose-5P, and ribose-5P. Phosphoribosyl pyrophosphate (PRPP) formed from ribose-5P is an activated compound used in the biosynthesis of histidine and purine/pyrimidine nucleotides. This pathway map also shows the Entner-Doudoroff pathway where 6-P-gluconate is dehydrated and then cleaved into pyruvate and glyceraldehyde-3P.

Modules complete in this genome:
- PRPP biosynthesis, ribose-5P => PRPP (M00005)
